Organism: Blattabacterium cuenoti STAT. Proteins placed by automatic annotation (unreviewed entries).

Sub-pathway: 1,4-dihydroxy-2-naphthoate from chorismate
Step 2 of 7: 2-succinyl-5-enolpyruvyl-6-hydroxy-3-cyclohexene-1-carboxylic-acid synthase (EC 2.2.1.9). Genes: menD (STAT_581, A0A224AC45)
  isochorismate + 2-oxoglutarate + H(+) = 5-enolpyruvoyl-6-hydroxy-2-succinyl-cyclohex-3-ene-1-carboxylate + CO2 [RHEA:25593]
Step 6 of 7: 1,4-dihydroxy-2-naphthoyl-CoA synthase (EC 4.1.3.36). Genes: menB_2 (STAT_372, A0A224AKZ1)
  2-succinylbenzoyl-CoA + H(+) = 1,4-dihydroxy-2-naphthoyl-CoA + H2O [RHEA:26562]

Pathway: 1,4-dihydroxy-2-naphthoate biosynthesis (quinol/quinone metabolism) in Blattabacterium cuenoti STAT.
